One subsystem of EMBL GEMs Curtobacterium ammoniigenes NBRC 101786, a genome-scale metabolic model of Curtobacterium ammoniigenes NBRC 101786: 5 reactions and 7 genes.
The model file names no subsystems; reactions are grouped by the subsystem or pathway that their identifiers have in BiGG, VMH, KEGG or MetaCyc, so a group may be only a fragment of its pathway.

1. Methylglyoxal synthase, EC 4.2.3.3
   Dihydroxyacetone phosphate => Methylglyoxal + Phosphate  (cytosol)
   Genes: WP_066522536.1 (can also be spontaneous)

2. Aldose reductase (methylglyoxal), EC 1.1.1.-
   H+ + Methylglyoxal + Nicotinamide adenine dinucleotide phosphate - reduced => Acetol + Nicotinamide adenine dinucleotide phosphate  (cytosol)
   Genes: WP_066514377.1 or WP_066517061.1 or WP_066518859.1

3. L-Lactaldehyde:NADP+ 1-oxidoreductase, EC 1.2.1.49
   H+ + Methylglyoxal + Nicotinamide adenine dinucleotide phosphate - reduced => L-Lactaldehyde + Nicotinamide adenine dinucleotide phosphate  (cytosol)
   Genes: WP_066517297.1

4. Lactoylglutathione lyase, EC 4.4.1.5
   Reduced glutathione + Methylglyoxal => (R)-S-Lactoylglutathione  (cytosol)
   Genes: WP_066517538.1

5. Hydroxyacylglutathione hydrolase, EC 3.1.2.6
   H2O + (R)-S-Lactoylglutathione => Reduced glutathione + H+ + D-Lactate  (cytosol)
   Genes: WP_066517459.1

Genes: WP_066514377.1, WP_066517061.1, WP_066518859.1, WP_066517459.1, WP_066517297.1, WP_066517538.1, WP_066522536.1

Subsystem: Methylglyoxal Metabolism